Organism: Spirochaeta africana DSM 8902. Proteins placed by automatic annotation (unreviewed entries).

Other members. Genes: Spiaf_1520 (H9UJ86)

Pathway: tetrahydrofolate biosynthesis (cofactor biosynthesis) in Spirochaeta africana DSM 8902.
